EMBL GEMs Nocardiopsis alkaliphila YIM 80379: Alternate Carbon Metabolism
Organism: Nocardiopsis alkaliphila YIM 80379
83 reactions and 79 genes.
The model file names no subsystems; reactions are grouped by the subsystem or pathway that their identifiers have in BiGG, VMH, KEGG or MetaCyc, so a group may be only a fragment of its pathway.

1. S-Propane-1,2-diol facilitated transport
   (S)-Propane-1,2-diol [extracellular space] <=> (S)-Propane-1,2-diol [cytosol]

2. Lacaldehyde reductase (S-propane-1,2-diol forming), EC 1.1.1.77
   H+ + L-Lactaldehyde + NADH <=> (S)-Propane-1,2-diol + NAD+  (cytosol)
   Genes: WP_017604408.1 or WP_026117549.1 or WP_083903341.1

3. N-acetylmuramate 6-phosphate hydrolase, EC 4.2.1.126
   N-acetylmuramate 6-phosphate + H2O => N-Acetyl-D-glucosamine 6-phosphate + D-Lactate  (cytosol)
   Genes: WP_017605779.1

4. N-acetylglucosamine-6-phosphate deacetylase, EC 3.5.1.25
   N-Acetyl-D-glucosamine 6-phosphate + H2O => Acetate + D-Glucosamine 6-phosphate  (cytosol)
   Genes: WP_017604663.1

5. N-acetylmannosamine 6-phosphate epimerase, EC 5.1.3.9
   N-Acetyl-D-mannosamine 6-phosphate <=> N-Acetyl-D-glucosamine 6-phosphate  (cytosol)
   Genes: WP_017604774.1

6. N-Acetylneuraminate lyase, EC 4.1.3.3
   N-Acetylneuraminate => N-Acetyl-D-mannosamine + Pyruvate  (cytosol)
   Genes: WP_017604772.1

7. N-acetyl-D-mannosamine kinase, EC 2.7.1.60
   N-Acetyl-D-mannosamine + ATP => N-Acetyl-D-mannosamine 6-phosphate + ADP + H+  (cytosol)

8. Methylisocitrate lyase, EC 4.1.3.30
   Methylisocitrate <=> Pyruvate + Succinate  (cytosol)
   Genes: WP_017604942.1

9. Alcohol dehydrogenase (methanol), EC 1.1.1.244
   Methanol + NAD+ <=> Formaldehyde + H+ + NADH  (cytosol)
   Genes: WP_017606968.1

10. Alcohol dehydrogenase (glycerol), EC 1.1.1.72
   D-Glyceraldehyde + H+ + NADH <=> Glycerol + NAD+  (cytosol)
   Genes: WP_017602875.1 or WP_026117549.1

11. Glycerol dehydrogenase, EC 1.1.1.6
   Glycerol + NAD+ => Dihydroxyacetone + H+ + NADH  (cytosol)
   Genes: WP_017604139.1

12. Glycerol kinase, EC 2.7.1.30
   ATP + Glycerol => ADP + Glycerol 3-phosphate + H+  (cytosol)
   Genes: WP_017604723.1

13. Glycerol-3-phosphatase, EC 3.1.3.21
   Glycerol 3-phosphate + H2O => Glycerol + Phosphate  (cytosol)
   Genes: WP_017605350.1

14. Alcohol dehydrogenase (butanol), EC 1.1.1, 1.1.1.-
   NAD+ + Butanol <=> Butanal + H+ + NADH  (cytosol)
   Genes: WP_026117549.1

15. Aldehyde dehydrogenase (butanal, NAD)
   Butanal + H2O + NAD+ => Butyrate (n-C4:0) + 2 H+ + NADH  (cytosol)
   Genes: WP_017605901.1

16. Acetyl-CoA:butyrate-CoA transferase, EC 2.8.3.8
   Acetyl-CoA + Butyrate (n-C4:0) => Acetate + Butanoyl-CoA  (cytosol)
   Genes: WP_017602929.1 and WP_017602930.1

17. Aldehyde dehydrogenase (phenylacetaldehyde, NAD), EC 1.2.1.5
   H2O + NAD+ + Phenylacetaldehyde <=> 2 H+ + NADH + Phenylacetic acid  (cytosol)
   Genes: WP_017606749.1

18. Phenylacetate-CoA ligase, EC 6.2.1.30
   ATP + CoA + Phenylacetic acid => AMP + Phenylacetyl-CoA + Diphosphate  (cytosol)
   Genes: WP_017602487.1

19. Ring 1,2-phenylacetyl-CoA epoxidase (NADPH)
   H+ + NADPH + O2 + Phenylacetyl-CoA => H2O + NADP+ + Ring 1,2-epoxyphenylacetyl-CoA  (cytosol)

20. Ring 1,2-epoxyphenylacetyl-CoA isomerase (oxepin-CoA forming)
   Ring 1,2-epoxyphenylacetyl-CoA <=> 2-oxepin-2(3H)-ylideneacetyl-CoA  (cytosol)
   Genes: WP_017602491.1

21. Oxepin-CoA hydrolase/ 3-oxo-5,6-dehydrosuberyl-CoA semialdehyde dehydrogenase (NADP+)
   2-oxepin-2(3H)-ylideneacetyl-CoA + 2 H2O + NADP+ => 3-oxo-5,6-dehydrosuberyl-CoA + 2 H+ + NADPH  (cytosol)
   Genes: WP_017604001.1

22. 3-oxo-5,6-dehydrosuberyl-CoA thiolase, EC 2.3.1.223
   3-oxo-5,6-dehydrosuberyl-CoA + CoA => 2,3-dehydroadipyl-CoA + Acetyl-CoA  (cytosol)
   Genes: WP_017602488.1 and WP_017602491.1

23. 2,3-dehydroadipyl-CoA hydratase, EC 4.2.1.17
   2,3-dehydroadipyl-CoA + H2O <=> (3S)-3-Hydroxyadipyl-CoA  (cytosol)
   Genes: WP_017603916.1 or WP_017605326.1 or WP_033302806.1

24. 3-hydroxyadipyl-CoA dehydrogenase (NAD+), EC 1.1.1.35
   (3S)-3-Hydroxyadipyl-CoA + NAD+ <=> H+ + NADH + 3-Oxoadipyl-CoA  (cytosol)

25. Acetyl-CoA:acetoacetyl-CoA transferase, EC 2.8.3.8
   Acetoacetate + Acetyl-CoA => Acetoacetyl-CoA + Acetate  (cytosol)
   Genes: WP_017602929.1 and WP_017602930.1

26. Acetyl-CoA:hexanoate-CoA transferase, EC 2.8.3.8
   Acetyl-CoA + Hexanoate (n-C6:0) => Acetate + Hexanoyl-CoA (n-C6:0CoA)  (cytosol)
   Genes: WP_017602929.1 and WP_017602930.1

27. Aldehyde dehydrogenase (propanal, NADP)
   H2O + NADP+ + Propanal => 2 H+ + NADPH + Propionate (n-C3:0)  (cytosol)
   Genes: WP_017603711.1

28. Acetate-CoA ligase (ADP-forming), EC 6.2.1.13
   ATP + CoA + Propionate (n-C3:0) => ADP + Phosphate + Propanoyl-CoA  (cytosol)
   Genes: WP_017605905.1

29. 2-methylcitrate synthase, EC 2.3.3.5
   H2O + Oxaloacetate + Propanoyl-CoA => 2-Methylcitrate + CoA + H+  (cytosol)

30. Allantoate amidohydrolase, EC 3.5.3.9
   Allantoate + 2 H+ + 2 H2O => CO2 + 2 Ammonium + (-)-Ureidoglycolate  (cytosol)
   Genes: WP_017606302.1

31. L-fucose isomerase, EC 5.3.1.3
   D Arabinose <=> D-Ribulose  (cytosol)

32. L-arabinose isomerase, EC 5.3.1.4
   L-Arabinose <=> L-Ribulose  (cytosol)
   Genes: WP_026117237.1

33. L-ribulokinase (L-ribulose), EC 2.7.1.16
   ATP + L-Ribulose => ADP + H+ + L-Ribulose 5-phosphate  (cytosol)
   Genes: WP_033302790.1

34. L-ribulose-phosphate 4-epimerase, EC 5.1.3.4
   L-Ribulose 5-phosphate <=> D-Xylulose 5-phosphate  (cytosol)
   Genes: WP_017602510.1

35. Arginine deiminase, EC 3.5.3.6
   L-Arginine + H2O => L-Citrulline + Ammonium  (cytosol)
   Genes: WP_033302977.1

36. 3,5-cyclic-nucleotide phosphodiesterase
   H2O + Cyclic diguanosine monophosphate => H+ + 5-Phosphoguanylyl(3->5)guanosine  (cytosol)
   Genes: WP_017602895.1 or WP_017602896.1 or WP_017603946.1 or WP_017603953.1 or WP_017604123.1 or WP_017604677.1 or WP_017605353.1 or WP_017605364.1 or WP_026117601.1

37. Cytidine hydrolase, EC 3.2.2.8
   Cytidine + H2O => Cytosine + D-Ribose  (cytosol)
   Genes: WP_026117498.1

38. Ribokinase, EC 2.7.1.15
   ATP + D-Ribose => ADP + H+ + Alpha-D-Ribose 5-phosphate  (cytosol)
   Genes: WP_017606733.1 or WP_033303153.1

39. 2-dehydro-3-deoxygluconokinase, EC 2.7.1.45
   2-Dehydro-3-deoxy-D-gluconate + ATP => 2-Dehydro-3-deoxy-D-gluconate 6-phosphate + ADP + H+  (cytosol)
   Genes: WP_017606069.1

40. Deoxyribokinase, EC 2.7.1.15
   ATP + Deoxyribose => 2-Deoxy-D-ribose 5-phosphate + ADP + H+  (cytosol)
   Genes: WP_017606733.1 or WP_033303153.1

41. Deoxyribose-phosphate aldolase, EC 4.1.2.4
   2-Deoxy-D-ribose 5-phosphate => Acetaldehyde + Glyceraldehyde 3-phosphate  (cytosol)
   Genes: WP_017605902.1

42. Aldehyde dehydrogenase (acetaldehyde, NAD), EC 1.2.1.5
   Acetaldehyde + H2O + NAD+ => Acetate + 2 H+ + NADH  (cytosol)
   Genes: WP_017602638.1 or WP_017603711.1 or WP_017604751.1 or WP_017605901.1 or WP_083903341.1

43. Aldehyde dehydrogenase (acetaldehyde, NADP), EC 1.2.1.5
   Acetaldehyde + H2O + NADP+ => Acetate + 2 H+ + NADPH  (cytosol)
   Genes: WP_017603711.1

44. Formyl-CoA Transferase, EC 2.8.3.16
   Formyl-CoA + Oxalate <=> Formate + Oxalyl-CoA  (cytosol)
   Genes: WP_017604935.1

45. Fructose-1-phosphate kinase, EC 2.7.1.56
   ATP + D-Fructose 1-phosphate => ADP + D-Fructose 1,6-bisphosphate + H+  (cytosol)
   Genes: WP_017603197.1

46. Galactokinase, EC 2.7.1.6
   ATP + D-Galactose <=> ADP + Alpha-D-Galactose 1-phosphate + H+  (cytosol)
   Genes: WP_017603728.1

47. Gluconokinase, EC 2.7.1.12
   ATP + D-Gluconate => 6-Phospho-D-gluconate + ADP + H+  (cytosol)
   Genes: WP_026117608.1

48. Hydroxypyruvate isomerase, EC 5.3.1.22
   Hydroxypyruvate <=> 2-Hydroxy-3-oxopropanoate  (cytosol)
   Genes: WP_017605129.1

49. Ketoinositol reductase
   Myo-Inositol + NADP+ <=> H+ + NADPH + 2-Inosose  (cytosol)
   Genes: WP_017602770.1

50. B-galactosidase, EC 3.2.1.23
   H2O + Lactose => D-Galactose + D-Glucose  (periplasm)

51. Lactaldehyde dehydrogenase, EC 1.2.1.22
   H2O + L-Lactaldehyde + NAD+ => 2 H+ + L-Lactate + NADH  (cytosol)
   Genes: WP_017602875.1 or WP_017603711.1 or WP_017605901.1

52. Methylmalonyl-CoA mutase, EC 5.4.99.2
   Succinyl-CoA => (R)-Methylmalonyl-CoA  (cytosol)
   Genes: (WP_017603090.1 and WP_017603091.1) or (WP_017606397.1 and WP_026117796.1)

53. Methylmalonyl-CoA epimerase, EC 5.1.99.1
   (R)-Methylmalonyl-CoA <=> (S)-Methylmalonyl-CoA  (cytosol)
   Genes: WP_017603976.1 or WP_017606391.1

54. Phosphoglycolate phosphatase, EC 3.1.3.18
   2-Phosphoglycolate + H2O => Glycolate + Phosphate  (cytosol)
   Genes: WP_017602650.1 or WP_033303692.1

55. Glycolate oxidase
   Glycolate + Ubiquinone-8 => Glyoxylate + Ubiquinol-8  (cytosol)
   Genes: WP_017602706.1

56. Glycolate oxidase
   Glycolate + Menaquinone 8 => Glyoxylate + Menaquinol 8  (cytosol)
   Genes: WP_017602706.1

57. Glycolate oxidase
   2-Demethylmenaquinone 8 + Glycolate => 2-Demethylmenaquinol 8 + Glyoxylate  (cytosol)
   Genes: WP_017602706.1

58. Phosphoglucomutase, EC 5.4.2.5
   D-Glucose 1-phosphate <=> D-Glucose 6-phosphate  (cytosol)
   Genes: WP_033303692.1

59. Alpha,alpha-trehalose-phosphate synthase (UDP-forming), EC 2.4.1.15
   D-Glucose 6-phosphate + UDPglucose => H+ + Alpha,alpha'-Trehalose 6-phosphate + UDP  (cytosol)
   Genes: WP_017603210.1

60. Trehalose-6-phosphate hydrolase, EC 3.2.1.93
   H2O + Alpha,alpha'-Trehalose 6-phosphate => D-Glucose 6-phosphate + D-Glucose  (cytosol)
   Genes: WP_017605242.1

61. Xylose isomerase, EC 5.3.1.5
   D-Glucose <=> D-Fructose  (cytosol)
   Genes: WP_017603094.1

62. Hexokinase (D-fructose:ATP), EC 2.7.1.4
   ATP + D-Fructose => ADP + D-Fructose 6-phosphate + H+  (cytosol)
   Genes: WP_017604239.1 or WP_017605068.1

63. Mannose-6-phosphate isomerase, EC 5.3.1.8
   D-Mannose 6-phosphate <=> D-Fructose 6-phosphate  (cytosol)
   Genes: WP_026117647.1 or WP_033304435.1

64. Trehalose-phosphatase, EC 3.1.3.12
   H2O + Alpha,alpha'-Trehalose 6-phosphate => Phosphate + Trehalose  (cytosol)
   Genes: WP_017603206.1

65. Maltose trehalose isomerase, EC 5.4.99.16
   Trehalose <=> Maltose  (cytosol)
   Genes: WP_017605445.1

66. Amylomaltase (maltotriose), EC 2.4.1.25
   Maltose + Maltotriose => D-Glucose + Maltotetraose  (cytosol)
   Genes: WP_017606932.1

67. Amylomaltase (maltotetraose), EC 2.4.1.25
   Maltose + Maltotetraose => D-Glucose + Maltopentaose  (cytosol)
   Genes: WP_017606932.1

68. Amylomaltase (maltopentaose), EC 2.4.1.25
   Maltose + Maltopentaose => D-Glucose + Maltohexaose  (cytosol)
   Genes: WP_017606932.1

69. Amylomaltase (maltohexaose), EC 2.4.1.25
   Maltose + Maltohexaose => D-Glucose + Maltoheptaose  (cytosol)
   Genes: WP_017606932.1

70. Maltodextrin glucosidase (maltoheptaose), EC 3.2.1.20
   H2O + Maltoheptaose => D-Glucose + Maltohexaose  (cytosol)
   Genes: WP_017605242.1

71. Maltodextrin glucosidase (maltohexaose), EC 3.2.1.20
   H2O + Maltohexaose => D-Glucose + Maltopentaose  (cytosol)
   Genes: WP_017605242.1

72. Maltodextrin glucosidase (maltopentaose), EC 3.2.1.74
   H2O + Maltopentaose => D-Glucose + Maltotetraose  (cytosol)
   Genes: WP_017605242.1

73. Maltodextrin glucosidase (maltotetraose)
   H2O + Maltotetraose => D-Glucose + Maltotriose  (cytosol)
   Genes: WP_017605242.1

74. Maltodextrin glucosidase (maltotriose), EC 3.2.1.20
   H2O + Maltotriose => D-Glucose + Maltose  (cytosol)
   Genes: WP_017605242.1

75. Phosphomannomutase, EC 5.4.2.8
   D-Mannose 1-phosphate <=> D-Mannose 6-phosphate  (cytosol)
   Genes: WP_017603912.1 or WP_017605896.1 or WP_026117595.1 or WP_026117647.1

76. Mannose 6-phosphate phosphatase
   H2O + D-Mannose 6-phosphate => D-Mannose + Phosphate  (cytosol)
   Genes: WP_017606331.1

77. Hexokinase (D-mannose:ATP), EC 2.7.1.7
   ATP + D-Mannose => ADP + H+ + D-Mannose 6-phosphate  (cytosol)

78. Sucrose hydrolyzing enzyme, EC 3.2.1.48
   H2O + Sucrose => D-Fructose + D-Glucose  (cytosol)
   Genes: WP_017605242.1

79. UDPglucose 4-epimerase, EC 5.1.3.2
   UDPglucose <=> UDPgalactose  (cytosol)
   Genes: WP_017602773.1 or WP_017603133.1 or WP_017603404.1

80. Uridine hydrolase, EC 3.2.2.3
   H2O + Uridine => D-Ribose + Uracil  (cytosol)
   Genes: WP_026117498.1

81. 3-methyl-2-oxopentanoate dehydrogenase (ferredoxin)
   (S)-3-Methyl-2-oxopentanoate + CoA + Ferredoxin (oxidized form 4:2) <=> CO2 + H+ + 2-Methylbutanoyl-CoA + Ferredoxin (reduced form 4:2)  (cytosol)

82. Xylose isomerase, EC 5.3.1.5
   D-Xylose <=> D-Xylulose  (cytosol)
   Genes: WP_017603094.1

83. Xylulokinase, EC 2.7.1.17
   ATP + D-Xylulose => ADP + H+ + D-Xylulose 5-phosphate  (cytosol)

Genes: WP_017602929.1, WP_017602930.1, WP_017605905.1, WP_017605779.1, WP_017604772.1, WP_017604663.1, WP_017606968.1, WP_017602875.1, WP_026117549.1, WP_017606749.1, WP_017602638.1, WP_017603711.1, WP_017604751.1, WP_017605901.1, WP_083903341.1, WP_017606302.1, WP_017606932.1, WP_017604774.1, WP_026117237.1, WP_033302977.1, WP_017602895.1, WP_017602896.1, WP_017603946.1, WP_017603953.1, WP_017604123.1, WP_017604677.1, WP_017605353.1, WP_017605364.1, WP_026117601.1, WP_026117498.1, WP_017606069.1, WP_017603916.1, WP_017605326.1, WP_033302806.1, WP_017606733.1, WP_033303153.1, WP_017605902.1, WP_017604935.1, WP_017603197.1, WP_017605350.1, WP_017603728.1, WP_017604139.1, WP_017602706.1, WP_017604723.1, WP_026117608.1, WP_017604239.1, WP_017605068.1, WP_017605129.1, WP_017602770.1, WP_017604408.1, WP_026117647.1, WP_033304435.1, WP_017604942.1, WP_017605242.1, WP_017603976.1, WP_017606391.1, WP_017603090.1, WP_017603091.1, WP_017606397.1, WP_026117796.1, WP_017606331.1, WP_017605445.1, WP_017604001.1, WP_017602488.1, WP_017602491.1, WP_017602487.1, WP_017602650.1, WP_033303692.1, WP_017603912.1, WP_017605896.1, WP_026117595.1, WP_033302790.1, WP_017602510.1, WP_017603206.1, WP_017603210.1, WP_017602773.1, WP_017603133.1, WP_017603404.1, WP_017603094.1